Organism: Cellulosimicrobium cellulans F16. Proteins placed by automatic annotation (unreviewed entries).

Sub-pathway: iminoaspartate from L-aspartate (oxidase route)
Step 1 of 1: L-aspartate oxidase (EC 1.4.3.16). Genes: M768_09330 (A0A0M0F9M7)
  L-aspartate + O2 = iminosuccinate + H2O2 [RHEA:25876]

Sub-pathway: nicotinate D-ribonucleotide from nicotinate
Step 1 of 1: nicotinate phosphoribosyltransferase (EC 6.3.4.21). Genes: M768_13580 (A0A0M0F4X4)
  5-phospho-alpha-D-ribose 1-diphosphate + nicotinate + ATP + H2O = nicotinate beta-D-ribonucleotide + ADP + phosphate + diphosphate [RHEA:36163]

Sub-pathway: quinolinate from L-kynurenine
Step 2 of 3: kynureninase (EC 3.7.1.3). Genes: kynU (M768_11705, A0A0M0F7P2)
  L-kynurenine + H2O = anthranilate + L-alanine + H(+) [RHEA:16813]
  3-hydroxy-L-kynurenine + H2O = 3-hydroxyanthranilate + L-alanine + H(+) [RHEA:25143]

Sub-pathway: quinolinate from iminoaspartate
Step 1 of 1: quinolinate synthase (EC 2.5.1.72). Genes: nadA (M768_14960, A0A0M0F441)
  iminosuccinate + dihydroxyacetone phosphate = quinolinate + phosphate + 2 H2O + H(+) [RHEA:25888]

Sub-pathway: nicotinate D-ribonucleotide from quinolinate
Step 1 of 1: nicotinate-nucleotide diphosphorylase (carboxylating) (EC 2.4.2.19). Genes: M768_09325 (A0A0M0F9Z6)
  nicotinate beta-D-ribonucleotide + CO2 + diphosphate = quinolinate + 5-phospho-alpha-D-ribose 1-diphosphate + 2 H(+) [RHEA:12733]

Sub-pathway: deamido-NAD(+) from nicotinate D-ribonucleotide
Step 1 of 1: nicotinate-nucleotide adenylyltransferase (EC 2.7.7.18). Genes: nadD (M768_16530, A0A0M0F3W4)
  nicotinate beta-D-ribonucleotide + ATP + H(+) = deamido-NAD(+) + diphosphate [RHEA:22860]

Sub-pathway: NAD(+) from deamido-NAD(+) (L-Gln route)
Step 1 of 1: NAD(+) synthase (glutamine-hydrolyzing) (EC 6.3.5.1). Genes: nadE (M768_14725, A0A0M0F4V6)
  deamido-NAD(+) + L-glutamine + ATP + H2O = L-glutamate + AMP + diphosphate + NAD(+) + H(+) [RHEA:24384]

Pathway: NAD(+) biosynthesis (cofactor biosynthesis) in Cellulosimicrobium cellulans F16.
